Pathway: Oxidative phosphorylation - Spiroplasma apis
KEGG pathway sapi00190
Organism: Spiroplasma apis (Prokaryotes > Bacteria > Mycoplasmatota > Spiroplasma)
Projected from a reference pathway through KEGG orthologs, so not all of it need apply to this organism.
Class: Metabolism > Energy metabolism

[Genes]
- atpA (SAPIS_v1c00520): F0F1 ATP synthase subunit alpha [K02111; EC 7.1.2.2, 7.2.2.1]
- atpD (SAPIS_v1c00540): F0F1 ATP synthase subunit beta [K02112; EC 7.1.2.2, 7.2.2.1]
- atpG (SAPIS_v1c00530): F0F1 ATP synthase subunit gamma [K02115]
- atpH (SAPIS_v1c00510): F0F1 ATP synthase subunit delta [K02113]
- atpC (SAPIS_v1c00550): F0F1 ATP synthase subunit epsilon [K02114]
- atpB (SAPIS_v1c00480): F0F1 ATP synthase subunit A [K02108]
- atpF (SAPIS_v1c00500): F0F1 ATP synthase subunit B [K02109]
- atpE (SAPIS_v1c00490): F0F1 ATP synthase subunit C [K02110]
- ppa (SAPIS_v1c02960): inorganic pyrophosphatase [K01507; EC 3.6.1.1]

[Modules complete in this genome]
- F-type ATPase, prokaryotes and chloroplasts (M00157)
